glycerol-3-phosphate shuttle

Organism: Ricinus communis
Source: CastorbeanCyc enzyme list, placed on PMN pathways by enzyme name (computationally predicted pathway/genome database)

Identifier: PWY-6118
Synonyms: G3P shuttle; glycerol-3-P shuttle
Pathway class: Other
Linked pathways: glycerone phosphate -> glycolysis I (from glucose 6-phosphate)
Evidence in the reference record: computational, experimental
References: PMID 2719977

Summary (from the reference record of this pathway):
The rates of oxidation and reduction of NAD and NADH must be balanced for the continuation of both catabolism and anabolism. NADH, produced in the cytosol during glycolysis, need to be oxidized to NAD+. The net NADH oxidation process in the cell occurs primarily via mitochondrial respiration. However, NADH cannot traverse the inner mitochondrial membrane [PMID 16661409]. Therefore, cytosolic reducing equivalents must be transferred to the mitochondria through metabolite shuttles that operate between the two compartments. One such shuttle is the glycerol-3-phosphate shuttle (G3P shuttle). This shuttle involves the combined actions of a cytoplasmic glycerol-3-phosphate dehydrogenase (NAD+) (EC 1.1.1.8) and a FAD-dependent mitochondrial glycerol-3-phosphate dehydrogenase (EC 1.1.5.3). The cytosolic enzyme consumes NADH during the conversion of dihydroxyacetone phosphate to sn-glycerol-3-phosphate, which can pass through the permeable mitochondrial outer membrane. sn-glycerol-3-phosphate is then reoxidized to dihydroxyacetone phosphate at the outer surface of the inner mitochondrial membrane by the mitochondrial FAD-dependent enzyme, which donates the electrons to the mitochondrial quinone pool. The dihydroxyacetone phosphate is subsequently channeled back to the cytosol. The shuttle operates in yeast, animals and plants [PMID 16415206].

Reactions in order:
1. glycerone phosphate + NADH + H+ => sn-glycerol 3-phosphate + NAD+ (EC 1.1.1.8; 1.1.1.8-RXN)
   enzyme: glycerol 3-phosphate dehydrogenase, encoded by 29344.T000003, 30131.T000407, 29633.T000036, 29729.T000106
   enzyme: Glycerol-3-phosphate dehydrogenase, encoded by 29745.T000020, 30570.T000001
   follows step 2
2. an electron-transfer quinone + sn-glycerol 3-phosphate [in] => an electron-transfer quinol + glycerone phosphate [in] (EC 1.1.5.3; RXN-15745; location: inner membrane (sensu Gram-negative Bacteria))
   no enzyme is linked to this step in the database

Genes (6): 29344.T000003, 30131.T000407, 29633.T000036, 29729.T000106, 29745.T000020, 30570.T000001
